ABC transporters - Apaloderma vittatum (bar-tailed trogon)
KEGG pathway avit02010
Organism: Apaloderma vittatum (bar-tailed trogon) (Eukaryotes > Animals > Birds > other Telluraves)
Genes are placed on KEGG's reference pathway by orthology. The organism may not use every step.
Only part of this genome's gene assignments is listed here.
Class: Environmental Information Processing > Membrane transport

The ATP-binding cassette (ABC) transporters form one of the largest known protein families, and are widespread in bacteria, archaea, and eukaryotes. They couple ATP hydrolysis to active transport of a wide variety of substrates such as ions, sugars, lipids, sterols, peptides, proteins, and drugs. The structure of a prokaryotic ABC transporter usually consists of three components; typically two integral membrane proteins each having six transmembrane segments, two peripheral proteins that bind and hydrolyze ATP, and a periplasmic (or lipoprotein) substrate-binding protein. Many of the genes for the three components form operons as in fact observed in many bacterial and archaeal genomes. On the other hand, in a typical eukaryotic ABC transporter, the membrane spanning protein and the ATP-binding protein are fused, forming a multi-domain protein with the membrane-spanning domain (MSD) and the nucleotide-binding domain (NBD).

Genes:
104272747: cystic fibrosis transmembrane conductance regulator [K05031; EC 5.6.1.6]
ABCC8 (104267757): ATP-binding cassette subfamily C (CFTR/MRP) member 8 [K05032]
104275942: LOW QUALITY PROTEIN: ATP-binding cassette sub-family C member 9-like [K05033]
ABCA1 (104278423): ATP-binding cassette, subfamily A (ABC1), member 1 [K05641]
ABCA3 (104273747): ATP-binding cassette, subfamily A (ABC1), member 3 [K05643]
104273538: ATP-binding cassette, subfamily A (ABC1), member 4 [K05644]
ABCA12 (104271678): ATP-binding cassette, subfamily A (ABC1), member 12 [K05646]
ABCA13 (104279878): ATP binding cassette, subfamily A (ABC1), member 13 [K05647]
ABCA5 (104276637): ATP-binding cassette, subfamily A (ABC1), member 5 [K05648]
104276635: ATP-binding cassette sub-family A member 10-like [K05651]
104280881: ATP-binding cassette, subfamily B (MDR/TAP), member 9 [K05656]
ABCB10 (104267808): ATP-binding cassette, subfamily B (MDR/TAP), member 10 [K05657]
104280729: ATP-binding cassette, subfamily B (MDR/TAP), member 4 [K05659; EC 7.6.2.2]
104269834: ATP-binding cassette, subfamily B (MDR/TAP), member 5 [K05660]
ABCB6 (104274488): ATP-binding cassette, subfamily B (MDR/TAP), member 6 [K05661]
ABCB7 (104268302): ATP-binding cassette, subfamily B (MDR/TAP), member 7 [K05662]
ABCB11 (104271826): bile salt export pump isoform X1 [K05664]
ABCC1 (104278929): ATP-binding cassette, subfamily C (CFTR/MRP), member 1 [K05665; EC 7.6.2.3]
ABCC2 (104280900): ATP-binding cassette, subfamily C (CFTR/MRP), member 2 [K05666]
ABCC3 (104281262): ATP-binding cassette, subfamily C (CFTR/MRP), member 3 [K05667]
ABCC6 (104278937): ATP-binding cassette, subfamily C (CFTR/MRP), member 6 [K05669]
104270519: ATP-binding cassette, subfamily C (CFTR/MRP), member 13 [K05670]
ABCC10 (104270283): ATP-binding cassette, subfamily C (CFTR/MRP), member 10 [K05674]
ABCD2 (104277859): ATP-binding cassette, subfamily D (ALD), member 2 [K05676; EC 7.6.2.4]
ABCD3 (104276742): ATP-binding cassette, subfamily D (ALD), member 3 [K05677; EC 7.6.2.4]
ABCD4 (104275330): ATP-binding cassette, subfamily D (ALD), member 4 [K05678; EC 7.6.2.8]
ABCG1 (104268373): ATP-binding cassette, subfamily G (WHITE), member 1 [K05679]
ABCG4 (104279606): ATP-binding cassette, subfamily G (WHITE), member 4 [K05680]
ABCG2 (104268145): ATP-binding cassette sub-family G member 2 isoform X1 [K05681]
104268591: ATP-binding cassette sub-family G member 2-like [K05681]
ABCG5 (104274730): ATP-binding cassette, subfamily G (WHITE), member 5 (sterolin 1) [K05683]
ABCG8 (104274732): ATP-binding cassette, subfamily G (WHITE), member 8 (sterolin 2) [K05684]
